A KEGG organism pathway
Organism: Labrenzia sp. THAF35 (Prokaryotes > Bacteria > Alphaproteobacteria > Labrenzia)
Derived from the reference map by orthology, which does not show that the pathway is active here.

Reactions:
* D-Glucose 1-phosphate => dTDP-glucose. dTTP + D-Glucose 1-phosphate <=> Diphosphate + dTDP-glucose (R02328, EC 2.7.7.24). Catalysed by glucose-1-phosphate thymidylyltransferase: rmlA1 (FIU93_12485), rmlA2 (FIU93_24535).
* dTDP-glucose => dTDP-4-oxo-6-deoxy-D-glucose. dTDP-glucose <=> dTDP-4-oxo-6-deoxy-D-glucose + H2O (R06513, EC 4.2.1.46). Catalysed by dTDP-glucose 4,6-dehydratase: rffG2 (FIU93_13420), rffG3 (FIU93_24545).

Compounds on the reference map, across all species:
D-Glucose 1-phosphate; dTDP-glucose; dTDP-4-amino-4,6-dideoxy-D-glucose; Acarbose; dTDP-4-oxo-6-deoxy-D-glucose; Validamycin A; 2-epi-5-epi-Valiolone; 2-epi-5-epi-Valiolone 7-phosphate; 5-epi-Valiolone 7-phosphate; 5-epi-Valiolone; 2-Keto-5-epi-valiolone; Valienone; Valienone 7-phosphate; Salbostatin; Cetoniacytone A; Validoxylamine A; alpha-D-Sedoheptulopyranose 7-phosphate; Acarbose 7IV-phosphate; 5-epi-Valiolol 7-phosphate; 1-epi-Valienol 7-phosphate; 1,7-Diphospho-1-epi-valienol; NDP-1-epi-valienol 7-phosphate; dTDP-acarviose-7-phosphate; 1-epi-Valienol 1-phosphate; NDP-1-epi-valienol; Salbostatin 6'-phosphate; Validamine 7-phosphate; Validone 7-phosphate; Validoxylamine A 7'-phosphate; 2-Amino-5-epi-valiolone; 2-Aminovalienone; Cetoniacytone B; Validamycin B; Valienol 1-phosphate; GDP-valienol; Valienol 7-phosphate

The pathway described above: Acarbose and validamycin biosynthesis - Labrenzia sp. THAF35
KEGG pathway labt00525
Class: Metabolism > Biosynthesis of other secondary metabolites

Related pathways:
* Pentose phosphate pathway; Amino sugar and nucleotide sugar metabolism
